Organism: Metschnikowia bicuspidata. Proteins placed by automatic annotation (unreviewed entries).

Member: triose-phosphate isomerase (EC 5.3.1.1). Genes: METBISCDRAFT_30728 (A0A4P9ZCL5)
  D-glyceraldehyde 3-phosphate = dihydroxyacetone phosphate [RHEA:18585]
Member: phosphoenolpyruvate carboxykinase (ATP) (EC 4.1.1.49). Genes: METBISCDRAFT_13658 (A0A4P9ZHW4)
  oxaloacetate + ATP = phosphoenolpyruvate + ADP + CO2 [RHEA:18617]
Member: pyruvate carboxylase (EC 6.4.1.1). Genes: METBISCDRAFT_25524 (A0A4P9ZHW8)
  hydrogencarbonate + pyruvate + ATP = oxaloacetate + ADP + phosphate + H(+) [RHEA:20844]

Pathway: gluconeogenesis (carbohydrate biosynthesis) in Metschnikowia bicuspidata.
